L-histidine degradation into L-glutamate in Bartonella grahamii as4aup

Class: Amino-acid degradation. Proteins placed by automatic annotation (unreviewed entries).

Sub-pathway: N-formimidoyl-L-glutamate from L-histidine
Step 1 of 3: histidine ammonia-lyase (EC 4.3.1.3). Genes: hutH (Bgr_12580, C6AE83)
  L-histidine = trans-urocanate + NH4(+) [RHEA:21232]
